NAD(+) biosynthesis in Ciconia maguari

Class: Cofactor biosynthesis. Proteins placed by automatic annotation (unreviewed entries).

Sub-pathway: nicotinamide D-ribonucleotide from 5-phospho-alpha-D-ribose 1-diphosphate and nicotinamide
Step 1 of 1: nicotinamide phosphoribosyltransferase (EC 2.4.2.12). Genes: Nampt (CICMAG_R10678, A0A7L0ATE4)
  beta-nicotinamide D-ribonucleotide + diphosphate = 5-phospho-alpha-D-ribose 1-diphosphate + nicotinamide + H(+) [RHEA:16149]

Sub-pathway: nicotinate D-ribonucleotide from nicotinate
Step 1 of 1: nicotinate phosphoribosyltransferase (EC 6.3.4.21). Genes: Naprt (CICMAG_R10644, A0A7L0AQX8)
  5-phospho-alpha-D-ribose 1-diphosphate + nicotinate + ATP + H2O = nicotinate beta-D-ribonucleotide + ADP + phosphate + diphosphate [RHEA:36163]

Sub-pathway: deamido-NAD(+) from nicotinate D-ribonucleotide
Step 1 of 1: nicotinate-nucleotide adenylyltransferase (EC 2.7.7.18); nicotinamide-nucleotide adenylyltransferase (EC 2.7.7.1). Genes: Nmnat1 (CICMAG_R00157, A0A7L0AKR2), Nmnat3 (CICMAG_R11869, A0A7L0B8Z9)
  nicotinate beta-D-ribonucleotide + ATP + H(+) = deamido-NAD(+) + diphosphate [RHEA:22860]
  beta-nicotinamide D-ribonucleotide + ATP + H(+) = diphosphate + NAD(+) [RHEA:21360]

Not placed at a step:
Other members. Genes: Nadsyn1 (CICMAG_R04383, A0A7L0B7Z2)
